L-methionine biosynthesis via de novo pathway in Planococcus salinus

Class: Amino-acid biosynthesis. Proteins placed by automatic annotation (unreviewed entries).

Sub-pathway: L-homoserine from L-aspartate
Step 1 of 3: aspartate kinase (EC 2.7.2.4). Genes: EEX84_14865 (A0A3M8P5A3), EEX84_00660 (A0A3M8PCQ1)
  L-aspartate + ATP = 4-phospho-L-aspartate + ADP [RHEA:23776]
Step 2 of 3: aspartate-semialdehyde dehydrogenase (EC 1.2.1.11). Genes: asd (EEX84_03960, A0A3M8PA48)
  L-aspartate 4-semialdehyde + phosphate + NADP(+) = 4-phospho-L-aspartate + NADPH + H(+) [RHEA:24284]
Step 3 of 3: homoserine dehydrogenase (EC 1.1.1.3). Genes: EEX84_14870 (A0A3M8P403), EEX84_11810 (A0A3M8P5V7), EEX84_05780 (A0A3M8P8Z9)
  L-homoserine + NADP(+) = L-aspartate 4-semialdehyde + NADPH + H(+) [RHEA:15761]

Sub-pathway: O-acetyl-L-homoserine from L-homoserine
Step 1 of 1: homoserine O-acetyltransferase (EC 2.3.1.31). Genes: metXA (EEX84_05705, A0A3M8P937)
  L-homoserine + acetyl-CoA = O-acetyl-L-homoserine + CoA [RHEA:13701]
